# Vitamin B6 metabolism - Pseudomonas rhodesiae
KEGG pathway prx00750
Organism: Pseudomonas rhodesiae (Prokaryotes > Bacteria > other Gammaproteobacteria > Pseudomonas)
Projected from a reference pathway through KEGG orthologs, so not all of it need apply to this organism.
Class: Metabolism > Metabolism of cofactors and vitamins

[Pyridoxal phosphate biosynthesis, erythrose-4P => pyridoxal-P (module M00124, complete in this genome)]
1) D-Erythrose 4-phosphate <=> 4-Phospho-D-erythronate. D-Erythrose 4-phosphate + NAD+ + H2O <=> 4-Phospho-D-erythronate + NADH + H+ (R01825, EC 1.2.1.72). Catalysed by D-erythrose 4-phosphate dehydrogenase: epd (HRH33_25125).
2) 4-Phospho-D-erythronate <=> 2-Oxo-3-hydroxy-4-phosphobutanoate. 4-Phospho-D-erythronate + NAD+ <=> 2-Oxo-3-hydroxy-4-phosphobutanoate + NADH + H+ (R04210, EC 1.1.1.290). Catalysed by erythronate-4-phosphate dehydrogenase: pdxB (HRH33_08385).
3) 2-Oxo-3-hydroxy-4-phosphobutanoate <=> O-Phospho-4-hydroxy-L-threonine. O-Phospho-4-hydroxy-L-threonine + 2-Oxoglutarate <=> 2-Oxo-3-hydroxy-4-phosphobutanoate + L-Glutamate (R05085, EC 2.6.1.52). Catalysed by phosphoserine aminotransferase: serC (HRH33_09020).
4) O-Phospho-4-hydroxy-L-threonine => 2-Amino-3-oxo-4-phosphonooxybutyrate. O-Phospho-4-hydroxy-L-threonine + NAD+ <=> 2-Amino-3-oxo-4-phosphonooxybutyrate + NADH + H+ (R05681, EC 1.1.1.262). Catalysed by 4-hydroxythreonine-4-phosphate dehydrogenase: pdxA (HRH33_24450).
5) 2-Amino-3-oxo-4-phosphonooxybutyrate => 3-Amino-2-oxopropyl phosphate. 2-Amino-3-oxo-4-phosphonooxybutyrate <=> 3-Amino-2-oxopropyl phosphate + CO2 (R07406, EC 1.1.1.262). Catalysed by 4-hydroxythreonine-4-phosphate dehydrogenase: pdxA.
6) 3-Amino-2-oxopropyl phosphate => Pyridoxine phosphate. 3-Amino-2-oxopropyl phosphate + 1-Deoxy-D-xylulose 5-phosphate <=> Pyridoxine phosphate + Orthophosphate + 2 H2O (R05838, EC 2.6.99.2). Catalysed by pyridoxine 5-phosphate synthase: pdxJ (HRH33_06155).
7) Pyridoxine phosphate => Pyridoxal phosphate. Pyridoxine phosphate + Oxygen <=> Hydrogen peroxide + Pyridoxal phosphate (R00278, EC 1.4.3.5). Catalysed by pyridoxamine 5'-phosphate oxidase: pdxH (HRH33_07440), pdxH (HRH33_15970).

[Further reactions]
O-Phospho-4-hydroxy-L-threonine => 4-Hydroxy-L-threonine. O-Phospho-4-hydroxy-L-threonine + H2O <=> 4-Hydroxy-L-threonine + Orthophosphate (R05086, EC 4.2.3.1). Catalysed by threonine synthase: HRH33_21900.
Pyridoxal => Pyridoxal phosphate. ATP + Pyridoxal <=> ADP + Pyridoxal phosphate (R00174, EC 2.7.1.35). Catalysed by pyridoxine kinase: pdxY (HRH33_00625).
Pyridoxine <=> Pyridoxal. Pyridoxine + Oxygen <=> Pyridoxal + Hydrogen peroxide (R01711, EC 1.4.3.5). Catalysed by pyridoxamine 5'-phosphate oxidase: pdxH.
Pyridoxine => Pyridoxine phosphate. ATP + Pyridoxine <=> ADP + Pyridoxine phosphate (R01909, EC 2.7.1.35). Catalysed by pyridoxine kinase: pdxY.
Pyridoxamine phosphate => Pyridoxal phosphate. Pyridoxamine phosphate + H2O + Oxygen <=> Pyridoxal phosphate + Ammonia + Hydrogen peroxide (R00277, EC 1.4.3.5). Catalysed by pyridoxamine 5'-phosphate oxidase: pdxH.
Pyridoxamine <=> Pyridoxal. Pyridoxamine + H2O + Oxygen <=> Pyridoxal + Ammonia + Hydrogen peroxide (R01710, EC 1.4.3.5). Catalysed by pyridoxamine 5'-phosphate oxidase: pdxH.
Pyridoxamine => Pyridoxamine phosphate. ATP + Pyridoxamine <=> ADP + Pyridoxamine phosphate (R02493, EC 2.7.1.35). Catalysed by pyridoxine kinase: pdxY.

[Modules complete in this genome]
Pyridoxal phosphate biosynthesis, erythrose-4P => pyridoxal-P (M00124)
